Biosynthesis of various plant secondary metabolites - Aggregatimonas sangjinii
KEGG pathway asag00999
Organism: Aggregatimonas sangjinii (Prokaryotes > Bacteria > Bacteroidota > Aggregatimonas)
The steps and any description are KEGG's general ones. This genome's genes are matched to them by orthology.
Class: Metabolism > Biosynthesis of other secondary metabolites

[Reactions]
* L-Methionine => S-Adenosyl-L-methionine. Orthophosphate + Diphosphate + S-Adenosyl-L-methionine <=> ATP + L-Methionine + H2O (R00177, EC 2.5.1.6). Catalysed by S-adenosylmethionine synthetase: FGM00_02055.
* cis-beta-D-Glucosyl-2-hydroxycinnamate => cis-2-Hydroxycinnamate. cis-beta-D-Glucosyl-2-hydroxycinnamate + H2O <=> cis-2-Hydroxycinnamate + D-Glucose (R04998, EC 3.2.1.21). Catalysed by beta-glucosidase: FGM00_05325.
